UMP biosynthesis via salvage pathway in Oleiagrimonas soli

Class: Pyrimidine metabolism. Proteins placed by automatic annotation (unreviewed entries).

Sub-pathway: UMP from uracil
Step 1 of 1: uracil phosphoribosyltransferase (EC 2.4.2.9). Genes: upp (LF63_0104550, A0A099CYA3)
  UMP + diphosphate = 5-phospho-alpha-D-ribose 1-diphosphate + uracil [RHEA:13017]
